A KEGG organism pathway
Organism: Nocardioides aromaticivorans (Prokaryotes > Bacteria > Actinomycetota > Nocardioides)
Projected from a reference pathway through KEGG orthologs, so not all of it need apply to this organism.

## Reaction sequence 1
Step 1: Ammonia => L-Glutamine. ATP + L-Glutamate + Ammonia <=> ADP + Orthophosphate + L-Glutamine (R00253, EC 6.3.1.2). Catalysed by glutamine synthetase: CFH99_04460, CFH99_04625, CFH99_04885, CFH99_14610, glnA (CFH99_14615), CFH99_15385, CFH99_22490, CFH99_23065, CFH99_23105.
Step 2: L-Glutamine => Carbamoyl phosphate. 2 ATP + L-Glutamine + HCO3- + H2O <=> 2 ADP + Orthophosphate + L-Glutamate + Carbamoyl phosphate (R00575, EC 6.3.5.5). Catalysed by carbamoyl-phosphate synthase large subunit: carB (CFH99_13760); carbamoyl-phosphate synthase small subunit: CFH99_13765.
Step 3: Carbamoyl phosphate => L-Citrulline. Carbamoyl phosphate + L-Ornithine <=> Orthophosphate + L-Citrulline (R01398, EC 2.1.3.3). Catalysed by ornithine carbamoyltransferase: argF (CFH99_11860).
Step 4: L-Citrulline => N-(L-Arginino)succinate. ATP + L-Citrulline + L-Aspartate <=> AMP + Diphosphate + N-(L-Arginino)succinate (R01954, EC 6.3.4.5). Catalysed by argininosuccinate synthase: CFH99_11870.
Step 5: N-(L-Arginino)succinate => L-Arginine. N-(L-Arginino)succinate <=> Fumarate + L-Arginine (R01086, EC 4.3.2.1). Catalysed by argininosuccinate lyase: argH (CFH99_11880).
Step 6: L-Arginine => CO2 + Ammonia. L-Arginine + 2 H2O <=> L-Ornithine + CO2 + 2 Ammonia (R13308, EC 3.5.3.27). Catalysed by arginine dihydrolase: CFH99_12080, CFH99_21765.

## Reaction sequence 2
Step 1: L-Glutamate => N-Acetyl-L-glutamate. Acetyl-CoA + L-Glutamate <=> CoA + N-Acetyl-L-glutamate (R00259, EC 2.3.1.1). Catalysed by glutamate N-acetyltransferase / amino-acid N-acetyltransferase: CFH99_11845; N-acetylglutamate synthase: CFH99_08520.
Step 2: N-Acetyl-L-glutamate => N-Acetyl-L-glutamate 5-phosphate. ATP + N-Acetyl-L-glutamate <=> ADP + N-Acetyl-L-glutamate 5-phosphate (R02649, EC 2.7.2.8). Catalysed by acetylglutamate kinase: argB (CFH99_11850).
Step 3: N-Acetyl-L-glutamate 5-phosphate => N-Acetyl-L-glutamate 5-semialdehyde. N-Acetyl-L-glutamate 5-semialdehyde + Orthophosphate + NADP+ <=> N-Acetyl-L-glutamate 5-phosphate + NADPH + H+ (R03443, EC 1.2.1.38). Catalysed by N-acetyl-gamma-glutamyl-phosphate reductase: CFH99_11835.
Step 4: N-Acetyl-L-glutamate 5-semialdehyde => N-Acetylornithine. N-Acetylornithine + 2-Oxoglutarate <=> N-Acetyl-L-glutamate 5-semialdehyde + L-Glutamate (R02283, EC 2.6.1.11). Catalysed by acetylornithine/N-succinyldiaminopimelate aminotransferase: CFH99_11855.
Step 5: N-Acetylornithine <=> L-Ornithine. N-Acetylornithine + L-Glutamate <=> L-Ornithine + N-Acetyl-L-glutamate (R02282, EC 2.3.1.35). Catalysed by glutamate N-acetyltransferase / amino-acid N-acetyltransferase: CFH99_11845.

## Further reactions
L-Glutamate <=> Ammonia. L-Glutamate + NAD+ + H2O <=> 2-Oxoglutarate + Ammonia + NADH + H+ (R00243, EC 1.4.1.2, 1.4.1.3). Catalysed by glutamate dehydrogenase (NAD(P)+): CFH99_02195; glutamate dehydrogenase: CFH99_08675.
L-Glutamate <=> Ammonia. L-Glutamate + NADP+ + H2O <=> 2-Oxoglutarate + Ammonia + NADPH + H+ (R00248, EC 1.4.1.3). Catalysed by glutamate dehydrogenase (NAD(P)+): CFH99_02195.
L-Arginine <=> L-Citrulline. L-Arginine + H2O <=> L-Citrulline + Ammonia (R00552, EC 3.5.3.6). Catalysed by arginine deiminase: CFH99_23245.
L-Glutamine => Ammonia. L-Glutamine + H2O <=> L-Glutamate + Ammonia (R00256, EC 3.5.1.2, 6.3.5.5). Catalysed by glutaminase: glsA (CFH99_23085); carbamoyl-phosphate synthase large subunit: carB; carbamoyl-phosphate synthase small subunit: CFH99_13765; phosphoribosylformylglycinamidine synthase subunit PurQ / glutaminase: CFH99_21030.
Urea <=> Urea-1-carboxylate. ATP + Urea + HCO3- <=> ADP + Orthophosphate + Urea-1-carboxylate (R00774, EC 6.3.4.6). Catalysed by urea/guanidine carboxylase: CFH99_23000.
Urea-1-carboxylate => CO2. Urea-1-carboxylate + H2O <=> 2 CO2 + 2 Ammonia (R00005, EC 3.5.1.54). Catalysed by allophanate hydrolase: atzF (CFH99_22995).
Urea => Ammonia + HCO3-. Urea + 2 H2O <=> HCO3- + 2 Ammonia (R13420, EC 3.5.1.5). Catalysed by urease subunit alpha: CFH99_12520; urease subunit beta: ureB (CFH99_12515); urease subunit gamma: CFH99_12510.
2-Oxoglutarate => L-Glutamate. L-Alanine + 2-Oxoglutarate <=> Pyruvate + L-Glutamate (R00258, EC 2.6.1.2). Catalysed by alanine-synthesizing transaminase: CFH99_24895.

## Compounds on the reference map, across all species
CO2; Ammonia; L-Glutamate; 2-Oxoglutarate; L-Aspartate; L-Arginine; L-Glutamine; L-Ornithine; Urea; Fumarate; Carbamoyl phosphate; L-Citrulline; N-Acetylornithine; N-Acetyl-L-glutamate; Urea-1-carboxylate; N-Acetyl-L-glutamate 5-semialdehyde; N-(L-Arginino)succinate; N-Acetyl-L-glutamate 5-phosphate; N-Acetyl-L-citrulline; LysW-L-glutamate; LysW-L-glutamyl 5-phosphate; LysW-L-glutamate 5-semialdehyde; LysW-L-ornithine

The pathway described above: Arginine biosynthesis - Nocardioides aromaticivorans
KEGG pathway naro00220
Class: Metabolism > Amino acid metabolism

## Modules complete in this genome
Ornithine biosynthesis, glutamate => ornithine (M00028)
Arginine biosynthesis, ornithine => arginine (M00844)
Ornithine-ammonia cycle (M00978)

## Related pathways
Citrate cycle (TCA cycle); Pyrimidine metabolism; Alanine, aspartate and glutamate metabolism; Arginine and proline metabolism; D-Amino acid metabolism; Nitrogen metabolism
